MapMan bin: Protein homeostasis > proteolysis > metallopeptidase activities > M48 families > zinc metalloprotease (OMA1)
Species: Oryza sativa ssp. japonica
Database: MapMan bin assignment (PLAZA 5.0)
Identifier: 19.4.5.5.3
Parent bin: Protein homeostasis > proteolysis > metallopeptidase activities > M48 families

Genes assigned to this bin (1):
- LOC4330648 (mitochondrial metalloendopeptidase OMA1)
